A KEGG organism pathway
Organism: Betta splendens (Siamese fighting fish) (Eukaryotes > Animals > Fishes > other Teleostei) (part 1 of 2)
The steps and any description are KEGG's general ones. This genome's genes are matched to them by orthology.

Interactions and regulation (reference wiring, genes placed by orthology)
* nrcama/114856860 [NRCAM] binds nrcama/114856860 [NRCAM].
* nrcama/114856860 [NRCAM] activates the complex of nrp2a/114846854 [NRP2] + plxna1b group (plxna1b, plxna3, plxna2, plxna4, 114855266 [PLXNA], 114859090 [PLXNA]), ank2a group (ank2a, ank2b, ank3a, 114846020 [ANK3]), ezra/ezrb and kcnq3.
* ank2a group binds sptbn5 group (sptbn5, sptbn4a, sptan1, sptbn2, 114841981 [SPTBN1_4_5], 114857153 [SPTBN1_4_5]).
* ezra/ezrb binds actb1/actb2/114861411 [ACTB_G1].
* f11r.1 binds f11r.1.
* f11r.1 activates 114848753 [AF6]/114849151 [AF6], rapgef6/rapgef2b, the complex of 114844145 [PARD3] + pard6a/pard6b/pard6gb + prkci and tjp1a group (tjp1a, tjp1b, tjp2a, 114846296 [TJP2]).
* rapgef6/rapgef2b activates rap1aa/114855366 [RAP1A]/114862548 [RAP1B].
* 114848753 [AF6]/114849151 [AF6] activates rap1aa/114855366 [RAP1A]/114862548 [RAP1B].
* nfasca/nfascb binds nrcama/114856860 [NRCAM].
* cntn1b/cntn2/114857087 [CNTN1] binds nrcama/114856860 [NRCAM].
* gldn binds nrcama/114856860 [NRCAM].
* ntn2 group (ntn2, ntn5, ntn1a, ntn1b) binds dcc.
* dcc activates ptk2aa/114842523 [PTK2], nck1b, pak1 and plcg1 group (plcg1, 114854549 [PLCG1], 114857550 [PLCG2], 114857551 [PLCG2]).
* ptk2aa/114842523 [PTK2] activates fyna group (fyna, fynb, src, 114855378 [SRC]).
* fyna group activates rhoaa group (rhoaa, rhoab, 114855843 [RHOA], 114856260 [RHOA], 114858233 [RHOA], 114858620 [RHOA]).
* plcg1 group activates D-myo-Inositol 1,4,5-trisphosphate.
* pak1 activates cdc42l group (cdc42l, 114855655 [CDC42], 114859401 [CDC42], 114866173 [CDC42]) and rac1a/rac1b.
* nck1b activates cdc42l group and rac1a/rac1b.
* ntn2 group binds the complex of unc5ca group (unc5ca, unc5a, unc5cb, unc5b, 114866485 [UNC5]) + dcc.
* The complex of unc5ca group + dcc activates ptpn11b/ptpn11a.
* src/114855378 [SRC] activates the complex of unc5ca group + dcc by phosphorylation.
* ptk2aa/114842523 [PTK2] activates the complex of unc5ca group + dcc by phosphorylation.
* itga5 group (itga5, 114855944 [ITGA5], 114846344 [ITGB3], 114860744 [ITGB3]) binds f11r.1.
* zmp:0000001082/itgb2/114854134 [ITGAL] binds f11r.1.
* jam2a group (jam2a, jam2b, jam3a, jam3b) binds jam2a/jam2b.
* jam2a/jam2b activates the complex of 114844145 [PARD3] + pard6a/pard6b/pard6gb + prkci and tjp1a group.
* itga4/114844163 [ITGB1] binds jam2a/jam2b.
* jam2a group binds jam3a/jam3b.
* jam3a/jam3b activates the complex of 114844145 [PARD3] + pard6a/pard6b/pard6gb + prkci and tjp1a group.
* vsig8b/cxadr/114866759 [CXADR] binds jam3a/jam3b.
* itgb2/114845512 [ITGAM]/114845513 [ITGAM] binds jam3a/jam3b.
* l1cama/114858805 [L1CAM] binds l1cama/114858805 [L1CAM].
* l1cama/114858805 [L1CAM] activates kdr, fgfr1a/fgfr1b, the complex of nrp1a/114844153 [NRP1] + plxna1b group, ank2a group, ezra/ezrb and map2/114870512 [MAP2].
* map2/114870512 [MAP2] binds tuba8l3 group (tuba8l3, tuba1c, tuba5, tubb5, tubb6, tubb1, tubb4bl, 114844824 [TUBA], 114845917 [TUBA], 114846702 [TUBA], 114846703 [TUBA], 114850088 [TUBA], 114858462 [TUBA], 114859275 [TUBA], 114869453 [TUBA], 114869454 [TUBA], si:ch211-114n24.6, 114844017 [TUBB], 114845982 [TUBB], 114848248 [TUBB], 114858378 [TUBB], 114866126 [TUBB]).
* cntn1b/cntn2/114857087 [CNTN1] binds l1cama/114858805 [L1CAM].
* gldn binds nfasca/nfascb.
* nfasca/nfascb activates ank2a group, ezra/ezrb and scn8ab/scn8aa.
* slit2 binds robo1 group (robo1, robo2, 114869959 [ROBO1], 114862909 [ROBO2], 114869960 [ROBO2]).
* robo1 group activates srgap2 group (srgap2, srgap3, srgap1a, arhgap4b, srgap1b, 114856367 [SRGAP]) and abl1.
* robo1 group inhibits akt3a group (akt3a, akt1, akt3b, akt2, 114869279 [AKT]).
* abl1 inhibits ctnnb1/114865743 [CTNNB1] by phosphorylation.
* ctnnb1/114865743 [CTNNB1] binds cdh2.
* srgap2 group inhibits cdc42l group and rhoaa group.
* akt3a group inhibits gsk3ba by phosphorylation.
* gsk3ba inhibits ctnnb1/114865743 [CTNNB1] by phosphorylation.
* robo3 activates robo1 group.
* itgb2 binds jam3a/jam3b.
* itga5 group binds jam3a/jam3b.
* igsf5b/igsf5a binds igsf5b/igsf5a.
* igsf5b/igsf5a activates magi1b/114858257 [AIP3].
* jam3a/jam3b binds vsig8b/cxadr/114866759 [CXADR].
* vsig8b/cxadr/114866759 [CXADR] activates tjp1a/tjp1b, 114843057 [MPDZ]/si:dkey-92j12.5, magi1b/114858257 [AIP3] and rapgef6.
* magi1b/114858257 [AIP3] activates rap1aa/114855366 [RAP1A]/114862548 [RAP1B].
* rapgef6 activates rap1aa/114855366 [RAP1A]/114862548 [RAP1B].
* vsig8b/cxadr/114866759 [CXADR] binds vsig8b/cxadr/114866759 [CXADR].
* nrcama/114856860 [NRCAM] binds nfasca/nfascb.
* The complex of cntnap1 + cntn1b/114857087 [CNTN1] binds nfasca/nfascb.
* slit2 binds robo2/114862909 [ROBO2]/114869960 [ROBO2].
* robo2/114862909 [ROBO2]/114869960 [ROBO2] inhibits nck1b.
* robo2/114862909 [ROBO2]/114869960 [ROBO2] activates srgap2 group.
* srgap2 group inhibits the complex of myh11a group (myh11a, 114854158 [MYH9s], 114854167 [MYH9s], 114859973 [MYH9s], 114860124 [MYH9s], 114860125 [MYH9s]) + myl12.2 group (myl12.2, myl9b, myl6, 114853635 [MYL12], zgc:153867).
* nck1b activates the complex of wasla/waslb/si:dkey-197j19.6 + pak6b group (pak6b, pak1, pak2b, pak5, 114848879 [PAK6], 114848280 [PAK2], 114848975 [PAK2], 114869052 [PAK3]).
* The complex of wasla/waslb/si:dkey-197j19.6 + pak6b group activates actb1/actb2/114861411 [ACTB_G1].
* nphs1 activates nck1b.
* esamb/esama binds esamb/esama.
* esamb/esama activates magi1b/114858257 [AIP3].
* clmpb binds clmpb.
* clmpb activates tjp1a/tjp1b.
* cntn1b/114857087 [CNTN1] binds cntn1b/114857087 [CNTN1].
* cntn1b/114857087 [CNTN1] activates epb41l3b group (epb41l3b, epb41l2, 114853950 [EPB41L1_2_3], 114855041 [EPB41L1_2_3], si:dkey-178k16.1) and fyna/fynb.
* epb41l3b group binds sptan1/sptbn2.
* nfasca/nfascb binds cntn1b/114857087 [CNTN1].
* l1cama/114858805 [L1CAM] binds cntn1b/114857087 [CNTN1].
* nrcama/114856860 [NRCAM] binds cntn1b/114857087 [CNTN1].
* ptprz1a/ptprz1b binds cntn1b/114857087 [CNTN1].
* cntn2 binds cntn2.
* cntn2 activates epb41l3b group, kcna1a group (kcna1a, kcna1b, kcna2b, kcna4, kcna6a, 114855120 [KCNA2], 114862523 [KCNA6]) and lyn.
* cntnap1 activates cntn1b/114857087 [CNTN1].
* slit2 binds the complex of robo1/114869959 [ROBO1] + robo4.
* The complex of robo1/114869959 [ROBO1] + robo4 activates unc5ca group, cdc42l group and git1.
* unc5ca group inhibits kdr.
* git1 inhibits arf6b/arf6a.
* arf6b/arf6a activates rac1a/rac1b.
* cdc42l group activates baiap2b/baiap2a/zgc:158689.
* baiap2b/baiap2a/zgc:158689 indirectly activates actb1/actb2/114861411 [ACTB_G1].
* ptprdb group (ptprdb, ptprfa, ptprsa, 114851385 [PTPRD], 114844950 [PTPRF], 114843863 [PTPRS]) binds ptprdb group.
* ptprdb group activates ppfia1 group (ppfia1, ppfia4, ppfia3, ppfia2, 114845483 [PPFIA]), the complex of caskin1 group (caskin1, 114846115 [CASKIN], si:dkeyp-9d4.3, 114861005 [CASKIN]) + caska/114870611 [CASK] and trioa.
* ppfia1 group activates git1 and grip2b/grip1/114858398 [GRIP].
* trioa activates rhoaa group and rac1a/rac1b.
* lrfn5a/lrfn5b binds ptprdb group.
* lrrc4ba/114845486 [LRRC4B] binds ptprdb group.
* lrrc4ca/114852170 [LRRC4C] binds ptprfa/114844950 [PTPRF].
* ncam3 group (ncam3, ncam1b, ncam1a, 114850101 [NCAM]) binds cntn2.
* l1cama/114858805 [L1CAM] binds cntn2.
* nrcama/114856860 [NRCAM] binds cntn2.
* appb/appa binds cntn2.
* ptprz1a/ptprz1b binds cntn2.
* cntnap2b/cntnap2a activates cntn2.
* nphs1 binds nphs1 and kirrel2 group (kirrel2, kirrel1b, kirrel1a, kirrel3b).
* kirrel2 group activates cd2ap, tjp1a/tjp1b, nck1b/nck2a, the complex of 114844145 [PARD3] + pard6a/pard6b/pard6gb + prkci and caska/114870611 [CASK].
* nck1b/nck2a indirectly activates wasla/waslb/si:dkey-197j19.6.
* wasla/waslb/si:dkey-197j19.6 indirectly activates arpc5b group (arpc5b, arpc4, arpc3, arpc2, 114844333 [ARPC5], 114855107 [ARPC4], 114858454 [ARPC1A_B], 114858468 [ARPC1A_B], zgc:86896, 114846809 [ACTR3], 114851069 [ACTR3], 114842083 [ACTR2], zgc:101810).
* arpc5b group activates actb1/actb2/114861411 [ACTB_G1].
* tjp1a/tjp1b indirectly activates magi1b/magi2a/114858257 [AIP3].
* magi1b/magi2a/114858257 [AIP3] activates actb1/actb2/114861411 [ACTB_G1].
* cd2ap indirectly activates nphs2.
* nphs2 activates trpc6b/trpc6a and actb1/actb2/114861411 [ACTB_G1].
* nphs1 activates cd2ap, tjp1a/tjp1b, nck1b/nck2a and the complex of 114844145 [PARD3] + pard6a/pard6b/pard6gb + prkci.
* kirrel2 group binds nphs1 and kirrel2 group.
* ntrk3b/114856775 [NTRK3] binds ptprsa/114843863 [PTPRS].
* ptprsa/114843863 [PTPRS] activates ctnnb1/114865743 [CTNNB1] by dephosphorylation.
* ctnnb1/114865743 [CTNNB1] binds 114842098 [CDH1] group (114842098 [CDH1], 114865912 [CDH1], 114870416 [CDH1], 114870843 [CDH1]).
* slitrk5 group (slitrk5, slitrk5b, slitrk6, slitrk2, 114842528 [SLITRK1]) binds ptprsa/114843863 [PTPRS].
* il1rapl2/114847692 [IL1RAPL]/114850611 [IL1RAPL] binds ptprdb/114851385 [PTPRD].
* ptprdb/114851385 [PTPRD] activates mtss2b group (mtss2b, mtss1, mtss1la, 114842653 [MTSS1], 114866096 [MTSS1]).
* 114868316 [IL1RAP] binds ptprdb/114851385 [PTPRD].
* nlgn3a/114842173 [NLGN] binds ptprdb/114851385 [PTPRD].
* mpz binds mpz.
* mpz activates pmp22b/pmp22a and mbpb/114842522 [MBP].
* rhoab group (rhoaa, rhoab, rac1a, rac1b, 114855843 [RHOA], 114856260 [RHOA], 114858233 [RHOA], 114858620 [RHOA]) indirectly activates ptk2aa/114842523 [PTK2], bcar1 and mylk4a group (mylk4a, mylk4b, mylk5, 114845355 [MYLK], 114847608 [MYLK]).
* rhoab group activates ezra group (ezra, ezrb, 114864638 [MSN], 114869326 [MSN], 114846894 [RDX], 114869949 [RDX]) and actn1/actn4.
* actn1/actn4 binds actb1/actb2/114861411 [ACTB_G1].
* ezra group binds actb1/actb2/114861411 [ACTB_G1].
* prkcaa group (prkcaa, prkcab, prkcg, 114852795 [PRKCB], 114860819 [PRKCB]) indirectly activates mapk14b group (mapk14b, mapk12a, mapk13, mapk14a, mapk11, zgc:171775, 114861856 [P38]), mapk8a group (mapk8a, mapk8b, mapk9, mapk10) and mapk3/mapk1.
* slitrk3a group (slitrk3a, slitrk2, 114842528 [SLITRK1], 114848209 [SLITRK3]) binds ptprdb/114851385 [PTPRD].
* nectin3a group (nectin3a, nectin3b, nectin1b, nectin1a, nectin4a, 114847079 [NECTIN1], 114847080 [NECTIN1], 114847081 [NECTIN1], 114847083 [NECTIN1], 114847084 [NECTIN1], 114844619 [NECTIN4]) binds nectin1b group (nectin1b, nectin1a, 114847079 [NECTIN1], 114847080 [NECTIN1], 114847081 [NECTIN1], 114847083 [NECTIN1], 114847084 [NECTIN1]).
* nectin1b group activates 114848753 [AF6]/114849151 [AF6].
* 114848753 [AF6]/114849151 [AF6] activates lmo7a/114851902 [LMO7], ssx2ipa/114854442 [SSX2IP]/si:ch211-286b5.4, actn1/actn4, 114870501 [SORBS1], 114845990 [VCL]/114870833 [VCL] and cdc42l group.
* ssx2ipa/114854442 [SSX2IP]/si:ch211-286b5.4 activates actb1/actb2/114861411 [ACTB_G1].
* lmo7a/114851902 [LMO7] activates actb1/actb2/114861411 [ACTB_G1].
* actn1/actn4 activates actb1/actb2/114861411 [ACTB_G1].
* cdc42l group indirectly activates iqgap1.
* rap1aa/114855366 [RAP1A]/114862548 [RAP1B] indirectly activates iqgap1.
* 114870501 [SORBS1] activates actb1/actb2/114861411 [ACTB_G1].
* 114845990 [VCL]/114870833 [VCL] activates actb1/actb2/114861411 [ACTB_G1].
* nectin3a/nectin3b/si:ch73-22o12.1 binds si:ch73-22o12.1.
* si:ch73-22o12.1 activates 114848753 [AF6]/114849151 [AF6].
* fyna/fynb/lck activates prkcq and inpp5d by phosphorylation.
* inpp5d indirectly activates 114863026 [DOK2].
* 114863026 [DOK2] indirectly activates rasa1a.
* cd226 binds si:ch73-22o12.1.
* nectin3b group (nectin3a, nectin3b, nectin1b, nectin1a, nectin4a, 114847079 [NECTIN1], 114847080 [NECTIN1], 114847081 [NECTIN1], 114847083 [NECTIN1], 114847084 [NECTIN1], si:ch73-22o12.1, 114844619 [NECTIN4]) binds nectin3a/nectin3b.
* nectin3a/nectin3b activates 114848753 [AF6]/114849151 [AF6].
* nectin1a group (nectin1b, nectin1a, nectin4a, 114847079 [NECTIN1], 114847080 [NECTIN1], 114847081 [NECTIN1], 114847083 [NECTIN1], 114847084 [NECTIN1], 114844619 [NECTIN4]) binds nectin4a/114844619 [NECTIN4].
* nectin4a/114844619 [NECTIN4] activates 114848753 [AF6]/114849151 [AF6].
* cadm4 group (cadm4, cadm1b, cadm1a, cadm2b, cadm3, nectin1b, nectin1a, 114869440 [CADM2], 114847079 [NECTIN1], 114847080 [NECTIN1], 114847081 [NECTIN1], 114847083 [NECTIN1], 114847084 [NECTIN1]) binds cadm3.
* cadm3 activates caska/114870611 [CASK], mpp3a group (mpp3a, pals2a, pals2b, 114846067 [MPP3]) and epb41l3b group.
* mpp3a group indirectly activates actb1/actb2/114861411 [ACTB_G1].
* caska/114870611 [CASK] indirectly activates actb1/actb2/114861411 [ACTB_G1].
* epb41l3b group indirectly activates actb1/actb2/114861411 [ACTB_G1].
* cadm1b group (cadm1b, cadm1a, cadm2b, nectin3a, nectin3b, cadm3, 114869440 [CADM2]) binds cadm1b/cadm1a.
* cadm1b/cadm1a activates caska/114870611 [CASK], mpp3a group and epb41l3b group.
* 121201641 [CD84] binds 121201641 [CD84].
* 121201641 [CD84] activates si:ch73-264p11.1, ptpn6/ptpn11b/ptpn11a, inpp5d and 114851838 [CSK]/114857238 [CSK].
* si:ch73-264p11.1 activates fyna/fynb.
* fyna/fynb activates plcg1 group by phosphorylation.
* plcg1 group indirectly activates Calcium cation.
* plcg1 group indirectly activates mapk3/mapk1.
* 114868985 [CRTAM] binds cadm1b/cadm1a.
* si:ch73-22o12.1 binds cd226.
* cd226 activates the complex of zmp:0000001082/itgb2/114854134 [ITGAL] + fyna/fynb and grb2b.
* grb2b activates lcp2a.
* grb2b indirectly activates pik3r2 group (pik3r2, pik3r3b, pik3r1, pik3cd, pik3cb, 114844064 [PIK3R1_2_3], 114854785 [PIK3R1_2_3], 114861410 [PIK3R1_2_3], 114844354 [PIK3CA_B_D], 114853447 [PIK3CA_B_D]).
* pik3r2 group indirectly activates akt3a group.
* akt3a group inhibits foxo1a/114869661 [FOXO1] by phosphorylation.
* lcp2a indirectly activates vav2/114843880 [VAV].
* vav2/114843880 [VAV] indirectly activates plcg1 group.
* grb2b activates inpp5d.
* inpp5d indirectly inhibits map2k1/map2k2b/map2k2a, pik3r2 group and traf6.
* pik3r2 group indirectly activates pdpk1b.
* pdpk1b indirectly activates akt3a group.

Genes
* mylk4a (114845084): myosin light chain kinase 2, skeletal/cardiac muscle isoform X1 [K00907; EC 2.7.11.18]
* 114845355: myosin light chain kinase, smooth muscle-like isoform X2 [K00907; EC 2.7.11.18]
* 114847608: myosin light chain kinase, smooth muscle-like [K00907; EC 2.7.11.18]
* mylk4b (114854403): myosin light chain kinase 2, skeletal/cardiac muscle isoform X1 [K00907; EC 2.7.11.18]
* mylk5 (114860007): myosin light chain kinase, smooth muscle isoform X1 [K00907; EC 2.7.11.18]
* 114844354: phosphatidylinositol 4,5-bisphosphate 3-kinase catalytic subunit alpha isoform [K00922; EC 2.7.1.153]
* 114853447: phosphatidylinositol 4,5-bisphosphate 3-kinase catalytic subunit alpha isoform-like isoform X1 [K00922; EC 2.7.1.153]
* pik3cd (114858572): phosphatidylinositol 4,5-bisphosphate 3-kinase catalytic subunit delta isoform isoform X1 [K00922; EC 2.7.1.153]
* pik3cb (114867958): phosphatidylinositol 4,5-bisphosphate 3-kinase catalytic subunit beta isoform [K00922; EC 2.7.1.153]
* 114854549: 1-phosphatidylinositol 4,5-bisphosphate phosphodiesterase gamma-1-like isoform X1 [K01116; EC 3.1.4.11]
* plcg1 (114858475): 1-phosphatidylinositol 4,5-bisphosphate phosphodiesterase gamma-1 isoform X1 [K01116; EC 3.1.4.11]
* ctnnb1 (114843004): catenin beta-1 [K02105]
* 114865743: catenin beta 1 [K02105]
* 114844064: phosphoinositide-3-kinase regulatory subunit alpha/beta/delta [K02649]
* pik3r2 (114845055): phosphatidylinositol 3-kinase regulatory subunit beta [K02649]
* pik3r3b (114854767): phosphoinositide-3-kinase, regulatory subunit 3b (gamma) isoform X1 [K02649]
* 114854785: phosphoinositide-3-kinase regulatory subunit alpha/beta/delta [K02649]
* 114861410: phosphoinositide-3-kinase regulatory subunit alpha/beta/delta [K02649]
* pik3r1 (114866713): phosphatidylinositol 3-kinase regulatory subunit alpha isoform X1 [K02649]
* prkcaa (114846545): protein kinase C, alpha, a isoform X3 [K02677; EC 2.7.11.13]
* prkcab (114860469): protein kinase C alpha type isoform X1 [K02677; EC 2.7.11.13]
* gsk3ba (114846883): glycogen synthase kinase-3 beta isoform X1 [K03083; EC 2.7.11.26]
* inpp5d (114852952): phosphatidylinositol 3,4,5-trisphosphate 5-phosphatase 1 [K03084; EC 3.1.3.86]
* traf6 (114852159): TNF receptor-associated factor 6 isoform X1 [K03175; EC 2.3.2.27]
* 114851244: fibrinogen alpha chain-like [K03903]
* fgb (114851253): fibrinogen beta chain [K03904]
* fgg (114860238): fibrinogen gamma chain [K03905]
* 114844145: LOW QUALITY PROTEIN: partitioning defective 3 homolog [K04237]
* rasa1a (114862064): Ras GTPase-activating protein 1 [K04352]
* 114855366: ras-related protein Rap-1A-like [K04353]
* rap1aa (114858554): RAP1A, member of RAS oncogene family a [K04353]
* fgfr1a (114861756): fibroblast growth factor receptor 1-A isoform X1 [K04362; EC 2.7.10.1]
* fgfr1b (114866928): fibroblast growth factor receptor 1b [K04362; EC 2.7.10.1]
* grb2b (114860300): growth factor receptor-bound protein 2b [K04364]
* map2k1 (114857278): dual specificity mitogen-activated protein kinase kinase 1 isoform X1 [K04368; EC 2.7.12.2]
* map2k2b (114845208): dual specificity mitogen-activated protein kinase kinase 2b [K04369; EC 2.7.12.2]
* map2k2a (114853520): dual specificity mitogen-activated protein kinase kinase 2a [K04369; EC 2.7.12.2]
* mapk3 (114860359): mitogen-activated protein kinase 3 [K04371; EC 2.7.11.24]
* mapk1 (114861888): mitogen-activated protein kinase 1 isoform X1 [K04371; EC 2.7.11.24]
* rac1a (114845922): ras-related C3 botulinum toxin substrate 1 [K04392]
* rac1b (114860501): ras-related C3 botulinum toxin substrate 1b [K04392]
* cdc42l (114842974): cell division cycle 42, like [K04393]
* 114855655: cell division control protein 42 homolog isoform X1 [K04393]
* 114859401: cell division control protein 42 homolog isoform X1 [K04393]
* 114866173: cell division control protein 42 homolog isoform X1 [K04393]
* pak1 (114867846): serine/threonine-protein kinase PAK 1 isoform X1 [K04409; EC 2.7.11.1]
* 114848280: serine/threonine-protein kinase PAK 2-like [K04410; EC 2.7.11.1]
* 114848975: serine/threonine-protein kinase PAK 2-like [K04410; EC 2.7.11.1]
* pak2b (114853257): serine/threonine-protein kinase PAK 2b [K04410; EC 2.7.11.1]
* mapk8a (114841906): mitogen-activated protein kinase 8 isoform X1 [K04440; EC 2.7.11.24]
* mapk8b (114845408): mitogen-activated protein kinase 8 isoform X1 [K04440; EC 2.7.11.24]
* mapk9 (114864012): mitogen-activated protein kinase 9 isoform X1 [K04440; EC 2.7.11.24]
* mapk10 (114867198): mitogen-activated protein kinase 10 isoform X1 [K04440; EC 2.7.11.24]
* mapk14b (114855788): mitogen-activated protein kinase 14B isoform X1 [K04441; EC 2.7.11.24]
* mapk12a (114857567): mitogen-activated protein kinase 12 [K04441; EC 2.7.11.24]
* mapk13 (114858494): mitogen-activated protein kinase 13 isoform X1 [K04441; EC 2.7.11.24]
* mapk14a (114859152): mitogen-activated protein kinase 14A isoform X1 [K04441; EC 2.7.11.24]
* zgc:171775 (114859326): STKc_p38 domain-containing protein [K04441; EC 2.7.11.24]
* 114861856: mitogen-activated protein kinase 12-like [K04441; EC 2.7.11.24]
* mapk11 (114861857): mitogen-activated protein kinase 11 isoform X6 [K04441; EC 2.7.11.24]
* akt3a (114841965): RAC-gamma serine/threonine-protein kinase isoform X1 [K04456; EC 2.7.11.1]
* akt1 (114848934): RAC-alpha serine/threonine-protein kinase [K04456; EC 2.7.11.1]
* akt3b (114862981): RAC-gamma serine/threonine-protein kinase [K04456; EC 2.7.11.1]
* akt2 (114868391): RAC-beta serine/threonine-protein kinase [K04456; EC 2.7.11.1]
* 114869279: RAC-beta serine/threonine-protein kinase-like [K04456; EC 2.7.11.1]
* 114855843: rho-related GTP-binding protein RhoA-B [K04513]
* 114856260: rho-related GTP-binding protein RhoA-D [K04513]
* 114858233: rho-related GTP-binding protein RhoA-C-like [K04513]
* 114858620: rho-related GTP-binding protein RhoA-D-like [K04513]
* rhoaa (114859320): rho-related GTP-binding protein RhoA-A [K04513]
* rhoab (114859359): rho-related GTP-binding protein RhoA-B isoform X1 [K04513]
* appb (114846772): amyloid beta A4 protein [K04520]
* appa (114870397): amyloid beta A4 protein [K04520]
* 114868316: interleukin 1 receptor accessory protein [K04723]
* scn8ab (114855143): voltage-gated sodium channel type VIII alpha [K04840]
* scn8aa (114859435): voltage-gated sodium channel type VIII alpha [K04840]
* kcna1a (114857713): potassium voltage-gated channel Shaker-related subfamily A member 1 [K04874]
* kcna1b (114862521): potassium voltage-gated channel Shaker-related subfamily A member 1 [K04874]
* 114855120: potassium voltage-gated channel Shaker-related subfamily A member 2 [K04875]
* kcna2b (114858452): potassium voltage-gated channel Shaker-related subfamily A member 2 [K04875]
* kcna4 (114851791): potassium voltage-gated channel Shaker-related subfamily A member 4 [K04877]

Name of this pathway: IgSF CAM signaling - Betta splendens (Siamese fighting fish)
KEGG pathway bspl04517
